CTP biosynthesis via de novo pathway in Dyella monticola

Class: Pyrimidine metabolism. Proteins placed by automatic annotation (unreviewed entries).

Sub-pathway: UDP from UMP (UMPK route)
Step 1 of 1: UMP kinase (EC 2.7.4.22). Genes: pyrH (DWU98_11925, A0A370WYS0)
  UMP + ATP = UDP + ADP [RHEA:24400]

Sub-pathway: CTP from UDP
Step 2 of 2: CTP synthase (glutamine hydrolyzing) (EC 6.3.4.2). Genes: pyrG (DWU98_05880, A0A370X6K5)
  UTP + L-glutamine + ATP + H2O = CTP + L-glutamate + ADP + phosphate + 2 H(+) [RHEA:26426]
  UTP + NH4(+) + ATP = CTP + ADP + phosphate + 2 H(+) [RHEA:16597]
  L-glutamine + H2O = L-glutamate + NH4(+) [RHEA:15889]
